Organism: Physcomitrium patens
Source: MapMan bin assignment (MapMan store resource 542)

Genes assigned to this bin (2):
- pp3c19_13990v3.1
- pp3c9_18770v3.1

MapMan bin: Carbohydrate metabolism > galactose metabolism > D-galactokinase
Identifier: 3.7.1
Parent bin: Carbohydrate metabolism > galactose metabolism
